# RNA polymerase - Rhodophyticola sp. CCM32
KEGG pathway boo03020
Organism: Rhodophyticola sp. CCM32 (Prokaryotes > Bacteria > Alphaproteobacteria > Rhodophyticola)
The steps and any description are KEGG's general ones. This genome's genes are matched to them by orthology.
Class: Genetic Information Processing > Transcription

[Genes]
rpoB (E2K80_17610): DNA-directed RNA polymerase subunit beta [K03043; EC 2.7.7.6]
rpoC (E2K80_17615): DNA-directed RNA polymerase subunit beta' [K03046; EC 2.7.7.6]
E2K80_17830: DNA-directed RNA polymerase subunit alpha [K03040; EC 2.7.7.6]
E2K80_17350: DNA-directed RNA polymerase subunit omega [K03060; EC 2.7.7.6]
